Protein lipoylation via endogenous pathway in Desulfovibrio intestinalis

Class: Protein modification. Proteins placed by automatic annotation (unreviewed entries).

Sub-pathway: protein N(6)-(lipoyl)lysine from octanoyl-[acyl-carrier-protein]
Step 1 of 2: lipoyl(octanoyl) transferase (EC 2.3.1.181). Genes: lipB (HNQ38_001495, A0A7W8C1Z9)
  octanoyl-[ACP] + L-lysyl-[protein] = N(6)-octanoyl-L-lysyl-[protein] + holo-[ACP] + H(+) [RHEA:17665]
Step 2 of 2: lipoyl synthase (EC 2.8.1.8). Genes: lipA (HNQ38_001496, A0A7W8C364)
  [[Fe-S] cluster scaffold protein carrying a second [4Fe-4S](2+) cluster] + N(6)-octanoyl-L-lysyl-[protein] + 2 oxidized [2Fe-2S]-[ferredoxin] + 2 S-adenosyl-L-methionine + 4 H(+) = [[Fe-S] cluster scaffold protein] + N(6)-[(R)-dihydrolipoyl]-L-lysyl-[protein] + 4 Fe(3+) + 2 hydrogen sulfide + 2 5'-deoxyadenosine + 2 L-methionine + 2 reduced [2Fe-2S]-[ferredoxin] [RHEA:16585]
